(R)-pantothenate biosynthesis in Bifidobacterium ruminantium

Class: Cofactor biosynthesis. Proteins placed by automatic annotation (unreviewed entries).

Sub-pathway: (R)-pantoate from 3-methyl-2-oxobutanoate
Step 2 of 2: 2-dehydropantoate 2-reductase (EC 1.1.1.169). Genes: BRUM_1299 (A0A087D1W5)
  (R)-pantoate + NADP(+) = 2-dehydropantoate + NADPH + H(+) [RHEA:16233]
